NAD(+) biosynthesis in Dermacoccus nishinomiyaensis

Class: Cofactor biosynthesis. Proteins placed by automatic annotation (unreviewed entries).

Sub-pathway: nicotinate D-ribonucleotide from nicotinate
Step 1 of 1: nicotinate phosphoribosyltransferase (EC 6.3.4.21). Genes: HX89_09915 (A0A075JIP9)
  5-phospho-alpha-D-ribose 1-diphosphate + nicotinate + ATP + H2O = nicotinate beta-D-ribonucleotide + ADP + phosphate + diphosphate [RHEA:36163]

Sub-pathway: deamido-NAD(+) from nicotinate D-ribonucleotide
Step 1 of 1: nicotinate-nucleotide adenylyltransferase (EC 2.7.7.18). Genes: nadD (HX89_09300, A0A075JM39)
  nicotinate beta-D-ribonucleotide + ATP + H(+) = deamido-NAD(+) + diphosphate [RHEA:22860]

Sub-pathway: NAD(+) from deamido-NAD(+) (L-Gln route)
Step 1 of 1: NAD(+) synthase (glutamine-hydrolyzing) (EC 6.3.5.1). Genes: nadE (HX89_13450, A0A075JK92)
  deamido-NAD(+) + L-glutamine + ATP + H2O = L-glutamate + AMP + diphosphate + NAD(+) + H(+) [RHEA:24384]
